EMBL GEMs Virgibacillus proomii V P: Arginine and proline metabolism
Organism: Virgibacillus proomii V P
25 reactions and 27 genes.
The model file names no subsystems; reactions are grouped by the subsystem or pathway that their identifiers have in BiGG, VMH, KEGG or MetaCyc, so a group may be only a fragment of its pathway.

1. Adenosylmethionine decarboxylase (ADMDC), EC 4.1.1.50
   S-Adenosyl-L-methionine + H+ → S-Adenosylmethioninamine + CO2  (cytosol)
   Genes: WP_077321330.1

2. Spermidine synthase (SPMS), EC 2.5.1.16
   S-Adenosylmethioninamine + Putrescine → 5-Methylthioadenosine + H+ + Spermidine  (cytosol)
   Genes: WP_077319232.1

3. Methylthioadenosine nucleosidase (MTAN), EC 3.2.2.9
   5-Methylthioadenosine + H2O → 5-Methylthio-D-ribose + Adenine  (cytosol)
   Genes: WP_077321044.1

4. 5-methylthioribose kinase (MTRK), EC 2.7.1.100
   5-Methylthio-D-ribose + ATP → ADP + H+ + 5-Methylthio-5-deoxy-D-ribose 1-phosphate  (cytosol)
   Genes: WP_077319055.1

5. 5-methylthioribose-1-phosphate isomerase (MTRI), EC 5.3.1.23
   5-Methylthio-5-deoxy-D-ribose 1-phosphate ⇌ 5-Methylthio-5-deoxy-D-ribulose 1-phosphate  (cytosol)
   Genes: WP_077319056.1

6. 5-Methylthio-5-deoxy-D-ribulose 1-phosphate dehydratase (MDRPD), EC 4.2.1.109
   5-Methylthio-5-deoxy-D-ribulose 1-phosphate → H2O + 2,3-diketo-5-methylthio-1-phosphopentane  (cytosol)

7. 2,3-diketo-5-methylthio-1-phosphopentane degradation reaction (DKMPPD)
   H2O + O2 + 2,3-diketo-5-methylthio-1-phosphopentane → Formate + 2 H+ + Phosphate + 2-keto-4-methylthiobutyrate  (cytosol)

8. 2-keto-4-methylthiobutyrate transamination (UNK3), EC 2.6.1.5, 2.6.1.57
   L-Glutamate + 2-keto-4-methylthiobutyrate → 2-Oxoglutarate + L-Methionine  (cytosol)
   Genes: WP_077318334.1

9. 4-aminobutyrate transaminase (ABTA), EC 2.6.1.19
   4-Aminobutanoate + 2-Oxoglutarate → L-Glutamate + Succinic semialdehyde  (cytosol)

10. Glutamate 5-kinase (GLU5K), EC 2.7.2.11
   ATP + L-Glutamate → ADP + L-Glutamate 5-phosphate  (cytosol)
   Genes: WP_077317941.1

11. Glutamate-5-semialdehyde dehydrogenase (G5SD), EC 1.2.1.41
   L-Glutamate 5-phosphate + H+ + Nicotinamide adenine dinucleotide phosphate - reduced → L-Glutamate 5-semialdehyde + Nicotinamide adenine dinucleotide phosphate + Phosphate  (cytosol)
   Genes: WP_077317940.1

12. L-glutamate 5-semialdehyde dehydratase (spontaneous) (G5SADs)
   L-Glutamate 5-semialdehyde → 1-Pyrroline-5-carboxylate + H+ + H2O  (cytosol)
   Genes: none (spontaneous)

13. 1-pyrroline-5-carboxylate dehydrogenase (P5CD), EC 1.5.1.12
   1-Pyrroline-5-carboxylate + 2 H2O + Nicotinamide adenine dinucleotide → L-Glutamate + H+ + Nicotinamide adenine dinucleotide - reduced  (cytosol)
   Genes: WP_077319814.1

14. Pyrroline-5-carboxylate reductase (P5CR), EC 1.5.1.2
   1-Pyrroline-5-carboxylate + 2 H+ + Nicotinamide adenine dinucleotide phosphate - reduced → Nicotinamide adenine dinucleotide phosphate + L-Proline  (cytosol)
   Genes: WP_077317627.1

15. Succinate-semialdehyde dehydrogenase (NAD) (SSALx), EC 1.2.1.24
   H2O + Nicotinamide adenine dinucleotide + Succinic semialdehyde → 2 H+ + Nicotinamide adenine dinucleotide - reduced + Succinate  (cytosol)
   Genes: WP_077318031.1 or WP_077319806.1

16. Succinate-semialdehyde dehydrogenase (NADP) (SSALy), EC 1.2.1.79
   H2O + Nicotinamide adenine dinucleotide phosphate + Succinic semialdehyde → 2 H+ + Nicotinamide adenine dinucleotide phosphate - reduced + Succinate  (cytosol)
   Genes: WP_077318031.1 or WP_077318069.1 or WP_077319853.1

17. Ornithine transaminase (ORNTA), EC 2.6.1.13
   2-Oxoglutarate + Ornithine → L-Glutamate + L-Glutamate 5-semialdehyde  (cytosol)
   Genes: WP_077317817.1

18. Putrescine Transaminase (PTRCTA), EC 2.6.1.82
   2-Oxoglutarate + Putrescine → 4-Aminobutanal + L-Glutamate  (cytosol)

19. Aminobutyraldehyde dehydrogenase (ABUTD), EC 1.2.1.3
   4-Aminobutanal + H2O + Nicotinamide adenine dinucleotide → 4-Aminobutanoate + 2 H+ + Nicotinamide adenine dinucleotide - reduced  (cytosol)
   Genes: WP_077319147.1 or WP_077319321.1

20. 2,3-diketo-5-methylthio-1-phosphopentane degradation reaction (DKMPPD3)
   3 H2O + 2 Nicotinamide adenine dinucleotide + 2,3-diketo-5-methylthio-1-phosphopentane → Formate + 4 H+ + 2 Nicotinamide adenine dinucleotide - reduced + Phosphate + 2-keto-4-methylthiobutyrate  (cytosol)

21. Carbamoyl-phosphate synthase (glutamine-hydrolysing) (CBPS), EC 6.3.5.5
   2 ATP + L-Glutamine + H2O + Bicarbonate → 2 ADP + Carbamoyl phosphate + L-Glutamate + 2 H+ + Phosphate  (cytosol)
   Genes: (WP_077317915.1 and WP_077317916.1) or (WP_077317916.1 and WP_077320351.1) or (WP_077320350.1 and WP_077320351.1)

22. Ornithine carbamoyltransferase (OCBT), EC 2.1.3.3
   Carbamoyl phosphate + Ornithine ⇌ L-Citrulline + H+ + Phosphate  (cytosol)
   Genes: WP_077318766.1 or WP_077319328.1 or WP_077319515.1

23. Argininosuccinate synthase (ARGSS), EC 6.3.4.5
   L-Aspartate + ATP + L-Citrulline → AMP + N(omega)-(L-Arginino)succinate + H+ + Diphosphate  (cytosol)
   Genes: WP_077318641.1

24. Argininosuccinate lyase (ARGSL), EC 4.3.2.1
   N(omega)-(L-Arginino)succinate ⇌ L-Arginine + Fumarate  (cytosol)
   Genes: WP_077318322.1

25. Ornithine cyclodeaminase (ORNCD), EC 4.3.1.12
   Ornithine → Ammonium + L-Proline  (cytosol)
   Genes: WP_077321458.1